D-ribose degradation in Macaca nemestrina

Class: Carbohydrate metabolism. Proteins placed by automatic annotation (unreviewed entries).

Sub-pathway: D-ribose 5-phosphate from beta-D-ribopyranose
Step 2 of 2: ribokinase (EC 2.7.1.15). Genes: RBKS (A0A2K6CWL3)
  D-ribose + ATP = D-ribose 5-phosphate + ADP + H(+) [RHEA:13697]
